Pathway: Riboflavin metabolism - Gordonia sihwensis
KEGG pathway gsi00740
Organism: Gordonia sihwensis (Prokaryotes > Bacteria > Actinomycetota > Gordonia)
Genes are placed on KEGG's reference pathway by orthology. The organism may not use every step.
Class: Metabolism > Metabolism of cofactors and vitamins

## Riboflavin biosynthesis, plants and bacteria, GTP => riboflavin/FMN/FAD (module M00125, partly present)
1. GTP => 2,5-Diamino-6-(5-phospho-D-ribosylamino)pyrimidin-4(3H)-one. GTP + 4 H2O <=> Formate + 2,5-Diamino-6-(5-phospho-D-ribosylamino)pyrimidin-4(3H)-one + 2 Orthophosphate (R00425, EC 3.5.4.25). Catalysed by 3,4-dihydroxy 2-butanone 4-phosphate synthase / GTP cyclohydrolase II: P5P27_08935.
2. 2,5-Diamino-6-(5-phospho-D-ribosylamino)pyrimidin-4(3H)-one => 5-Amino-6-(5'-phosphoribosylamino)uracil. 2,5-Diamino-6-(5-phospho-D-ribosylamino)pyrimidin-4(3H)-one + H2O <=> 5-Amino-6-(5'-phosphoribosylamino)uracil + Ammonia (R03459, EC 3.5.4.26). Catalysed by diaminohydroxyphosphoribosylaminopyrimidine deaminase / 5-amino-6-(5-phosphoribosylamino)uracil reductase: ribD (P5P27_08925).
3. 5-Amino-6-(5'-phosphoribosylamino)uracil => 5-Amino-6-(5'-phospho-D-ribitylamino)uracil. 5-Amino-6-(5'-phospho-D-ribitylamino)uracil + NADP+ <=> 5-Amino-6-(5'-phosphoribosylamino)uracil + NADPH + H+ (R03458, EC 1.1.1.193). Catalysed by diaminohydroxyphosphoribosylaminopyrimidine deaminase / 5-amino-6-(5-phosphoribosylamino)uracil reductase: ribD.
4. 5-Amino-6-(5'-phospho-D-ribitylamino)uracil => 5-Amino-6-(1-D-ribitylamino)uracil. Reaction R07280. No gene is listed for this step.
5. New starting compound: D-Ribulose 5-phosphate => L-3,4-Dihydroxybutan-2-one 4-phosphate. D-Ribulose 5-phosphate <=> L-3,4-Dihydroxybutan-2-one 4-phosphate + Formate (R07281, EC 4.1.99.12). Catalysed by 3,4-dihydroxy 2-butanone 4-phosphate synthase / GTP cyclohydrolase II: P5P27_08935.
6. 5-Amino-6-(1-D-ribitylamino)uracil + L-3,4-Dihydroxybutan-2-one 4-phosphate => 6,7-Dimethyl-8-(D-ribityl)lumazine. 5-Amino-6-(1-D-ribitylamino)uracil + L-3,4-Dihydroxybutan-2-one 4-phosphate <=> 6,7-Dimethyl-8-(D-ribityl)lumazine + 2 H2O + Orthophosphate (R04457, EC 2.5.1.78). Catalysed by 6,7-dimethyl-8-ribityllumazine synthase: ribH (P5P27_08940).
7. 6,7-Dimethyl-8-(D-ribityl)lumazine => Riboflavin. 2 6,7-Dimethyl-8-(D-ribityl)lumazine <=> Riboflavin + 5-Amino-6-(1-D-ribitylamino)uracil (R00066, EC 2.5.1.9). Catalysed by riboflavin synthase: P5P27_08930.
8. Riboflavin => FMN. ATP + Riboflavin <=> ADP + FMN (R00549, EC 2.7.1.26). Catalysed by riboflavin kinase / FMN adenylyltransferase: P5P27_07865.
9. FMN => FAD. ATP + FMN <=> Diphosphate + FAD (R00161, EC 2.7.7.2). Catalysed by riboflavin kinase / FMN adenylyltransferase: P5P27_07865.

## Further reactions
* Reduced FMN => Dimethylbenzimidazole. Reduced FMN + Oxygen <=> Dimethylbenzimidazole + D-Erythrose 4-phosphate + H2O (R09083, EC 1.13.11.79). Catalysed by 5,6-dimethylbenzimidazole synthase: bluB (P5P27_10020).
* FMN => Reduced FMN. Reduced FMN + NADP+ <=> FMN + NADPH + H+ (R05706, EC 1.5.1.38). Catalysed by FMN reductase: P5P27_14800.
